hexaprenyl diphosphate biosynthesis

Organism: Panicum virgatum
Source: SwitchgrassCyc enzyme list, placed on PMN pathways by enzyme name (computationally predicted pathway/genome database)

Identifier: HEXPPSYN-PWY
Pathway class: All-trans Polyprenyl Diphosphate Biosynthesis
Linked pathways: (2E,6E)-farnesyl diphosphate -> trans, trans-farnesyl diphosphate biosynthesis -> superpathway of ergosterol biosynthesis I; all-trans-hexaprenyl diphosphate -> ubiquinol-6 biosynthesis from 4-hydroxybenzoate (eukaryotic) -> ubiquinol-6 biosynthesis from 4-aminobenzoate (yeast)
Evidence in the reference record: computational

Summary (from the reference record of this pathway):
In this pathway multiple units of isopentenyl diphosphate (IPP) undergo a series of polymerizations to form a polyisoprenoid chain.

The sequential addition of isoprenyl units to (2E,6E)-farnesyl diphosphate is performed by polyprenyl diphosphate synthase enzymes such as the Escherichia coli enzyme octaprenyl diphosphate synthase.

Additional isoprenoid units are added to a maximal length that is determined by the specific enzyme. Most organisms generate polyprenyl chains of predominantly one length. Once completed, the polyprenyl chain is incorporated into other molecules, such as quinones. The enzyme that attaches the polyprenyl chain to the quinone precursor molecule does not have a preference towards a particular length. Thus, the length of the polyprenyl chain in the mature quinone molecule is determined by the predominant polyprenyl diphosphate synthase enzyme of the organism.

In most organisms there is one type of a predominant quinone, with a specific polyprenyl chain length. However, most organisms also have minor amounts of quinones with a different polyprenyl chain length. Quinones that contain a chain of 6 isoprenyl units are not common in bacteria, although they are quite common in yeast. Among the bacteria whose primary quinone contains a 6-isoprenyl chain are members of the Gram-negative genera Helicobacter pylori [PMID 8674971], Capnocytophaga and Desulfovibrio, as well as some members of the Gram-positive genus Staphylococcus. For a review detailing the polyprenyl chain length distribution in different bacteria, see [PMID 7022156].

In Saccharomyces cerevisiae the initial addition of two isoprenyl units to form (2E,6E)-farnesyl diphosphate is catalyzed by farnesyl diphosphate synthase, encoded by FPP1. An additional unit is added by farnesyltranstransferase (encoded by BTS1), resulting in formation of geranylgeranyl diphosphate. The last enzyme in this pathway is hexaprenyl diphosphate synthase (encoded by COQ1), which adds additional isoprenoid units to a maximal length of 6 units. When yeast COQ1 mutants are complemented with homologs from other organisms, ubiquinone biosynthesis is restored, but the tail lenghth of the quinone depends on the source of the enzyme [PMID 9324242].

Reaction steps:
1. (2E,6E)-farnesyl diphosphate + 3 3-methylbut-3-en-1-yl diphosphate => all-trans-hexaprenyl diphosphate + 3 diphosphate (EC 2.5.1.83; TRANS-PENTAPRENYLTRANSFERASE-RXN)
   enzyme: hexaprenyl-diphosphate synthase, encoded by Pavir.3KG207800

Genes (1): Pavir.3KG207800
